2529382.3 (emmamglass/ProbioticsAndWomensHealth): D-Glutamine and D-glutamate metabolism
Organism: Enterobacter quasihormaechei
4 reactions and 7 genes.
The model file names no subsystems; reactions are grouped by the subsystem or pathway that their identifiers have in BiGG, VMH, KEGG or MetaCyc, so a group may be only a fragment of its pathway.
Gene identifiers with a prefix, such as hht:F506_08165, appear to be sequence matches in KEGG and can belong to other species.

1. D-Glutamine amidohydrolase (rxn01153_c), EC 3.5.1.2, 3.5.1.35, 3.5.1.38
   D-Glutamine + H2O -> D-Glutamate + NH3  (cytosol)
   Genes: hht:F506_08165 or ecle:ECNIH2_11410 or fto:X557_09730

2. UDP-N-acetylmuramoyl-L-alanine:D-glutamate ligase(ADP-forming) (rxn02008_c), EC 6.3.2.9
   UDP-N-acetylmuramoyl-L-alanine + ATP + D-Glutamate -> UDP-N-acetylmuramoyl-L-alanyl-D-glutamate + ADP + Phosphate + H+  (cytosol)
   Genes: eclx:LI66_03670

3. Glutamate Racemase (rxn00193_c), EC 5.1.1.3
   L-Glutamate <-> D-Glutamate  (cytosol)
   Genes: ecle:ECNIH2_22830

4. UDP-N-acetylmuramate:L-alanine ligase (ADP-forming) (rxn02286_c), EC 6.3.2.8
   UDP-MurNAc + ATP + L-Alanine -> ADP + Phosphate + H+ + UDP-N-acetylmuramoyl-L-alanine  (cytosol)
   Genes: pbf:CFX0092_A0866 or ecle:ECNIH2_04590

Genes: hht:F506_08165, ecle:ECNIH2_11410, fto:X557_09730, eclx:LI66_03670, pbf:CFX0092_A0866, ecle:ECNIH2_04590, ecle:ECNIH2_22830